Adenosylcobalamin biosynthesis in Chlamydomonas reinhardtii

Class: Cofactor biosynthesis. Proteins placed by automatic annotation (unreviewed entries).

Sub-pathway: adenosylcobalamin from cob(II)yrinate a,c-diamide
Step 7 of 7: adenosylcobinamide-GDP ribazoletransferase (EC 2.7.8.26). Genes: CHLRE_01g036950v5 (A0A2K3E738)
  alpha-ribazole 5'-phosphate + adenosylcob(III)inamide-GDP = adenosylcob(III)alamin 5'-phosphate + GMP + H(+) [RHEA:23560]
  alpha-ribazole + adenosylcob(III)inamide-GDP = adenosylcob(III)alamin + GMP + H(+) [RHEA:16049]
